Pathway: Mismatch repair - Halapricum salinum
KEGG pathway hsn03430
Organism: Halapricum salinum (Prokaryotes > Archaea > Methanobacteriota > Halapricum)
Genes are placed on KEGG's reference pathway by orthology. The organism may not use every step.
Class: Genetic Information Processing > Replication and repair

[Genes]
* DV733_10375: DNA mismatch repair protein MutS [K03555]
* DV733_06840: DNA mismatch repair protein MutS [K03555]
* DV733_14005: DNA mismatch repair protein [K07456]
* DV733_06240: endonuclease MutS2 [K07456]
* mutL (DV733_07415): DNA mismatch repair endonuclease MutL [K03572]
* DV733_05445: ATP-dependent helicase [K03657; EC 5.6.2.4]
* DV733_03060: recombinase RecJ [K07462; EC 3.1.-.-]
* DV733_16750: DNA ligase (NAD(+)) LigA [K01972; EC 6.5.1.2]
* DV733_06500: DNA polymerase sliding clamp [K04802]
* DV733_04240: single-stranded DNA binding protein [K07466]
* DV733_04610: ATP-dependent DNA ligase [K10747; EC 6.5.1.1, 6.5.1.6, 6.5.1.7]
